Ligand: CCL5
Organism: Macaca mulatta
Protein name: C-C motif chemokine 5

Receptors in cell-cell communication lists:
1. ACKR1 (Atypical chemokine receptor 1): listed by ConnectomeDB2025; inferred from the human pair; PMID 12081195, 13679391, 15358176, 17416748
2. ACKR2: listed by ConnectomeDB2025; inferred from the human pair; PMID 25297873, 9405404
3. CCR1 (C-C chemokine receptor type 1): listed by ConnectomeDB2025; inferred from the human pair; PMID 11116158, 12270118, 14637022, 9289016, 9624164
4. CCR10: listed by ConnectomeDB2025; inferred from the human pair; PMID 9364936
5. CCR3 (C-C chemokine receptor type 3): listed by ConnectomeDB2025; inferred from the human pair; PMID 8642344, 9289016
6. CCR4: listed by ConnectomeDB2025; inferred from the human pair; PMID 12270118, 8573157
7. CCR5 (C-C chemokine receptor type 5): listed by ConnectomeDB2025; inferred from the human pair; PMID 10318947, 10477718, 11116158, 11700073, 14637022, 8663314, 9289016
8. CCRL2 (C-C chemokine receptor-like 2): listed by ConnectomeDB2025; inferred from the human pair; PMID 18397265
9. DPP4: listed by ConnectomeDB2025; inferred from the human pair; PMID 9516414
10. GPR75: listed by ConnectomeDB2025; inferred from the human pair; PMID 17001303
11. SDC1: listed by ConnectomeDB2025; inferred from the human pair; PMID 14637022
12. SDC4: listed by ConnectomeDB2025; inferred from the human pair; PMID 14637022